# Cell wall organisation > cell wall proteins > hydroxyproline-rich glycoprotein activities > arabinogalactan-protein activities > classical arabinogalactan protein

Organism: Marchantia polymorpha
Source: MapMan bin assignment (PLAZA 5.0)

Genes assigned to this bin (2):
- Mapoly0037s0075
- Mapoly0127s0007

Identifier: 21.4.1.1.1
Parent bin: Cell wall organisation > cell wall proteins > hydroxyproline-rich glycoprotein activities > arabinogalactan-protein activities
